# Cell division > cell cycle organisation > cell cycle control > CYCLIN regulatory protein activities > regulatory protein (CYCP/CYCU)

Organism: Zea mays
Source: MapMan bin assignment (MapMan store resource 537)

Genes assigned to this bin (7):
LOC100280111, LOC100283473, LOC100284747, LOC100502430, LOC103627539, LOC103646104, LOC103646129

Identifier: 13.2.1.1.7
Parent bin: Cell division > cell cycle organisation > cell cycle control > CYCLIN regulatory protein activities
